Streptococcus pyogenes MGAS28386

Carbohydrate-active enzymes of this genome, by CAZy family (locus or protein name [GenBank protein]).
Taxonomy ID: 1314
Lineage: cellular organisms; Bacteria; Bacillati; Bacillota; Bacilli; Lactobacillales; Streptococcaceae; Streptococcus
Glycoside Hydrolases (GH) in 24 proteins; GlycosylTransferases (GT) in 13 proteins; Polysaccharide Lyases (PL) in 2 proteins; Carbohydrate Esterases (CE) in 2 proteins; Carbohydrate-Binding Modules (CBM) in 5 proteins

GH1 (4): DZS91_03875 [QBB46842.1]; DZS91_02790 [QBB46643.1]; DZS91_06880 [QBB47402.1]; DZS91_07975 (LacG) [QBB47595.1]
GH2 (1): DZS91_02830 [QBB46651.1]
GH13 (2): DZS91_08200 [QBB47637.1]; DZS91_08700 (TreC) [QBB47727.1]
GH13+CBM20 (1): DZS91_03970 [QBB46861.1]
GH18 (1): DZS91_01865 [QBB46486.1]
GH25 (2): DZS91_06780 [QBB47382.1]; DZS91_04355 [QBB46933.1]
GH32 (1): DZS91_01855 [QBB46484.1]
GH38 (1): DZS91_02770 [QBB46639.1]
GH73 (3): DZS91_02045 [QBB46521.1]; DZS91_05955 [QBB47232.1]; DZS91_05950 [QBB47231.1]
GH77 (1): DZS91_04015 (MalQ) [QBB46870.1]
GH84 (1): DZS91_02785 [QBB46642.1]
GH88 (1): DZS91_06675 [QBB47363.1]
GH125 (1): DZS91_02775 [QBB46640.1]
GH170 (1): DZS91_03880 [QBB46843.1]
GHnc (1): DZS91_09105 [QBB47804.1]
GT2 (4): DZS91_06255 [QBB47289.1]; DZS91_07105 [QBB47440.1]; DZS91_06240 [QBB47287.1]; DZS91_06225 [QBB47284.1]
GT4 (3): DZS91_07080 [QBB47435.1]; DZS91_06260 [QBB47290.1]; DZS91_07075 [QBB47434.1]
GT28 (1): DZS91_03265 [QBB46727.1]
GT35 (1): DZS91_04020 (GlgP) [QBB46871.1]
GT51 (3): DZS91_00640 [QBB46274.1]; DZS91_08555 [QBB47701.1]; DZS91_02515 [QBB46604.1]
GT119 (1): DZS91_06750 [QBB47377.1]
PL8 (1): DZS91_05495 [QBB47148.1]
PL12 (1): DZS91_06695 [QBB47367.1]
CE4 (1): DZS91_03645 [QBB46798.1]
CE9 (1): DZS91_02345 (NagA) [QBB46575.1]
CBM34+GH13 (1): DZS91_03965 [QBB46860.1]
CBM41+CBM41+CBM48+GH13 (1): DZS91_08190 [QBB47635.1]
CBM50 (1): DZS91_07280 [QBB47472.1]